One subsystem of EMBL GEMs Parapedobacter composti DSM 22900, a genome-scale metabolic model of Parapedobacter composti DSM 22900: 44 reactions and 20 genes.
The model file names no subsystems; reactions are grouped by the subsystem or pathway that their identifiers have in BiGG, VMH, KEGG or MetaCyc, so a group may be only a fragment of its pathway.

1. Acetyl-CoA C-acyltransferase (decanoyl-CoA) (r), EC 2.3.1.9
   3-Oxododecanoyl-CoA + CoA -> Acetyl-CoA + Decanoyl-CoA (n-C10:0CoA)  (cytosol)
   Genes: WP_090973555.1 or WP_090974292.1

2. Acetyl-CoA C-acetyltransferase, EC 2.3.1.9
   2 Acetyl-CoA <-> Acetoacetyl-CoA + CoA  (cytosol)
   Genes: WP_090973555.1 or WP_090974292.1

3. 3-hydroxyacyl-CoA dehydrogenase (acetoacetyl-CoA), EC 1.1.1.35
   Acetoacetyl-CoA + H+ + NADH <-> (S)-3-Hydroxybutanoyl-CoA + NAD+  (cytosol)
   Genes: WP_090972702.1

4. 3-hydroxyacyl-CoA dehydratase (3-hydroxybutanoyl-CoA), EC 4.2.1.55
   (S)-3-Hydroxybutanoyl-CoA <-> Crotonoyl-CoA + H2O  (cytosol)
   Genes: WP_090973829.1

5. Acyl-CoA dehydrogenase (butanoyl-CoA), EC 1.3.99.3
   Butanoyl-CoA + FAD <-> Crotonoyl-CoA + FADH2  (cytosol)
   Genes: WP_090970038.1

6. 3-ketoacyl-CoA thiolase, EC 2.3.1.9
   Acetoacetyl-CoA + CoA -> 2 Acetyl-CoA  (cytosol)
   Genes: WP_090974292.1

7. Acetyl-CoA C-acyltransferase (butanoyl-CoA) (r), EC 2.3.1.9
   Acetyl-CoA + Butanoyl-CoA <-> 3-Oxohexanoyl-CoA + CoA  (cytosol)
   Genes: WP_090973555.1 or WP_090974292.1

8. 3-hydroxyacyl-CoA dehydrogenase (3-oxohexanoyl-CoA), EC 1.1.1.35
   3-Oxohexanoyl-CoA + H+ + NADH <-> (S)-3-Hydroxyhexanoyl-CoA + NAD+  (cytosol)
   Genes: WP_090972702.1 or WP_090973556.1

9. 3-hydroxyacyl-CoA dehydratase (3-hydroxyhexanoyl-CoA), EC 4.2.1.74
   (S)-3-Hydroxyhexanoyl-CoA <-> H2O + Trans-Hex-2-enoyl-CoA  (cytosol)
   Genes: WP_090973822.1 or WP_090973829.1

10. Acyl-CoA dehydrogenase (hexanoyl-CoA), EC 1.3.99.3
   FAD + Hexanoyl-CoA (n-C6:0CoA) <-> FADH2 + Trans-Hex-2-enoyl-CoA  (cytosol)
   Genes: WP_090970038.1

11. Acetyl-CoA C-acyltransferase (hexanoyl-CoA) (r), EC 2.3.1.9
   Acetyl-CoA + Hexanoyl-CoA (n-C6:0CoA) <-> 3-Oxooctanoyl-CoA + CoA  (cytosol)
   Genes: WP_090973555.1 or WP_090974292.1

12. 3-hydroxyacyl-CoA dehydrogenase (3-oxooctanoyl-CoA), EC 1.1.1.35
   3-Oxooctanoyl-CoA + H+ + NADH <-> (S)-3-Hydroxyoctanoyl-CoA + NAD+  (cytosol)
   Genes: WP_090972702.1 or WP_090973556.1

13. 3-hydroxyacyl-CoA dehydratase (3-hydroxyoctanoyl-CoA), EC 4.2.1.74
   (S)-3-Hydroxyoctanoyl-CoA <-> H2O + Trans-Oct-2-enoyl-CoA  (cytosol)
   Genes: WP_090973822.1 or WP_090973829.1

14. Acyl-CoA dehydrogenase (octanoyl-CoA), EC 1.3.99.3
   FAD + Octanoyl-CoA (n-C8:0CoA) <-> FADH2 + Trans-Oct-2-enoyl-CoA  (cytosol)
   Genes: WP_090970038.1

15. Acetyl-CoA C-acyltransferase (octanoyl-CoA) (r), EC 2.3.1.9
   Acetyl-CoA + Octanoyl-CoA (n-C8:0CoA) <-> 3-Oxodecanoyl-CoA + CoA  (cytosol)
   Genes: WP_090973555.1 or WP_090974292.1

16. 3-hydroxyacyl-CoA dehydrogenase (3-oxodecanoyl-CoA), EC 1.1.1.35
   3-Oxodecanoyl-CoA + H+ + NADH <-> (S)-3-Hydroxydecanoyl-CoA + NAD+  (cytosol)
   Genes: WP_090972702.1 or WP_090973556.1

17. 3-hydroxyacyl-CoA dehydratase (3-hydroxydecanoyl-CoA), EC 4.2.1.74
   (S)-3-Hydroxydecanoyl-CoA <-> Trans-Dec-2-enoyl-CoA + H2O  (cytosol)
   Genes: WP_090973822.1 or WP_090973829.1

18. Acyl-CoA dehydrogenase (decanoyl-CoA), EC 1.3.99.3
   Decanoyl-CoA (n-C10:0CoA) + FAD <-> Trans-Dec-2-enoyl-CoA + FADH2  (cytosol)
   Genes: WP_090970038.1

19. 3-hydroxyacyl-CoA dehydrogenase (3-oxodecanoyl-CoA), EC 1.1.1.35
   (S)-3-Hydroxydecanoyl-CoA + NAD+ -> 3-Oxodecanoyl-CoA + H+ + NADH  (cytosol)

20. Acetyl-CoA C-acyltransferase (dodecanoyl-CoA) (r), EC 2.3.1.9
   Acetyl-CoA + Dodecanoyl-CoA (n-C12:0CoA) <-> 3-Oxotetradecanoyl-CoA + CoA  (cytosol)
   Genes: WP_090973555.1 or WP_090974292.1

21. 3-hydroxyacyl-CoA dehydrogenase (3-oxotetradecanoyl-CoA), EC 1.1.1.35
   3-Oxotetradecanoyl-CoA + H+ + NADH <-> (S)-3-Hydroxytetradecanoyl-CoA + NAD+  (cytosol)
   Genes: WP_090972702.1 or WP_090973556.1

22. 3-hydroxyacyl-CoA dehydratase (3-hydroxytetradecanoyl-CoA), EC 4.2.1.74
   (S)-3-Hydroxytetradecanoyl-CoA <-> H2O + Trans-Tetradec-2-enoyl-CoA  (cytosol)
   Genes: WP_090973822.1 or WP_090973829.1

23. Acyl-CoA dehydrogenase (tetradecanoyl-CoA), EC 1.3.99.3
   FAD + Tetradecanoyl-CoA (n-C14:0CoA) <-> FADH2 + Trans-Tetradec-2-enoyl-CoA  (cytosol)
   Genes: WP_090970038.1

24. 3-cis-2-trans-enoyl-CoA isomerase, EC 5.3.3.8
   Tetradecenoyl-CoA (n-C14:1CoA) <-> Trans-Tetradec-2-enoyl-CoA  (cytosol)
   Genes: WP_090973829.1

25. Acetyl-CoA C-acyltransferase (tetradecanoyl-CoA) (r), EC 2.3.1.9
   Acetyl-CoA + Tetradecanoyl-CoA (n-C14:0CoA) <-> 3-Oxohexadecanoyl-CoA + CoA  (cytosol)
   Genes: WP_090973555.1 or WP_090974292.1

26. 3-hydroxyacyl-CoA dehydrogenase (3-oxohexadecanoyl-CoA), EC 1.1.1.35
   3-Oxohexadecanoyl-CoA + H+ + NADH <-> (S)-3-Hydroxyhexadecanoyl-CoA + NAD+  (cytosol)
   Genes: WP_090972702.1 or WP_090973556.1

27. 3-hydroxyacyl-CoA dehydratase (3-hydroxyhexadecanoyl-CoA), EC 4.2.1.74
   (S)-3-Hydroxyhexadecanoyl-CoA <-> H2O + Trans-Hexadec-2-enoyl-CoA  (cytosol)
   Genes: WP_090973822.1 or WP_090973829.1

28. Acyl-CoA dehydrogenase (hexadecanoyl-CoA), EC 1.3.99.3
   FAD + Palmitoyl-CoA (n-C16:0CoA) <-> FADH2 + Trans-Hexadec-2-enoyl-CoA  (cytosol)
   Genes: WP_090970038.1

29. 3-cis-2-trans-enoyl-CoA isomerase, EC 5.3.3.8
   Hexadecenoyl-CoA (n-C16:1CoA) <-> Trans-Hexadec-2-enoyl-CoA  (cytosol)
   Genes: WP_090973829.1

30. Acetyl-CoA acyltransferase (hexadecanoyl-CoA), (r)
   3-Oxooctadecanoyl-CoA + CoA <-> Acetyl-CoA + Palmitoyl-CoA (n-C16:0CoA)  (cytosol)
   Genes: WP_090974292.1

31. Acetyl-CoA carboxylase, EC 6.4.1.2
   Acetyl-CoA + ATP + Bicarbonate -> ADP + H+ + Malonyl-CoA + Phosphate  (cytosol)
   Genes: WP_090971563.1 and WP_090971565.1 and WP_090973375.1 and WP_090973994.1

32. Malonyl-CoA-ACP transacylase, EC 2.3.1.86
   Acyl carrier protein + Malonyl-CoA <-> CoA + Malonyl-[acyl-carrier protein]  (cytosol)
   Genes: WP_090974331.1

33. Beta-ketoacyl-ACP synthase, EC 2.3.1.86
   Acetyl-ACP + H+ + Malonyl-[acyl-carrier protein] -> Acyl carrier protein + Acetoacetyl-ACP + CO2  (cytosol)
   Genes: WP_090971561.1 or WP_090973790.1 or WP_090974908.1 or (WP_090973790.1 and WP_090974908.1)

34. Acetyl-CoA ACP transacylase, EC 2.3.1.86
   Acyl carrier protein + Acetyl-CoA <-> Acetyl-ACP + CoA  (cytosol)
   Genes: WP_090971561.1 or WP_090973575.1 or WP_090973790.1 or WP_090974908.1 or (WP_079717265.1 and WP_090973575.1)

35. Beta-ketoacyl-ACP synthase (2), EC 2.3.1.180
   Acetyl-CoA + H+ + Malonyl-[acyl-carrier protein] -> Acetoacetyl-ACP + CO2 + CoA  (cytosol)
   Genes: WP_090971561.1 or WP_090973575.1 or WP_090973790.1 or WP_090974908.1 or (WP_090973790.1 and WP_090974908.1)

36. 3-hydroxy-myristoyl-ACP synthesis
   Dodecanoyl-ACP (n-C12:0ACP) + 2 H+ + Malonyl-[acyl-carrier protein] + NADPH -> (R)-3-Hydroxytetradecanoyl-[acyl-carrier protein] + Acyl carrier protein + CO2 + NADP+  (cytosol)
   Genes: (WP_090973790.1 and WP_090974806.1) or (WP_066209166.1 and WP_090973790.1 and WP_090974908.1) or (WP_090973790.1 and WP_090973990.1 and WP_090974908.1) or (WP_090973790.1 and WP_090974806.1 and WP_090974908.1)

37. Malonyl-ACP decarboxylase, EC 4.1.1.87
   H+ + Malonyl-[acyl-carrier protein] -> Acetyl-ACP + CO2  (cytosol)
   Genes: WP_090971561.1 or WP_090973790.1 or WP_090974908.1

38. Acyl-CoA dehydrogenase (dodecanoyl-CoA), EC 1.3.99.3
   Dodecanoyl-CoA (n-C12:0CoA) + FAD -> Trans-Dodec-2-enoyl-CoA + FADH2  (cytosol)
   Genes: WP_090970038.1

39. 3-hydroxyacyl-CoA dehydratase (3-hydroxydodecanoyl-CoA), EC 4.2.1.74
   (S)-3-Hydroxydodecanoyl-CoA <-> Trans-Dodec-2-enoyl-CoA + H2O  (cytosol)
   Genes: WP_090973829.1

40. Acyl-CoA dehydrogenase (octadecanoyl-CoA)
   FAD + Stearoyl-CoA (n-C18:0CoA) <-> FADH2 + Trans-Octadec-2-enoyl-CoA  (cytosol)
   Genes: WP_090970038.1

41. 3-cis-2-trans-enoyl-CoA isomerase, EC 5.3.3.8
   Octadecenoyl-CoA (n-C18:1CoA) <-> Trans-Octadec-2-enoyl-CoA  (cytosol)
   Genes: WP_090973829.1

42. 3-hydroxyacyl-CoA dehydratase (3-hydroxyoctadecanoyl-CoA), EC 4.2.1.134
   (S)-3-Hydroxyoctadecanoyl-CoA <-> H2O + Trans-Octadec-2-enoyl-CoA  (cytosol)
   Genes: WP_090973829.1

43. 3-hydroxyacyl-CoA dehydrogenase (3-oxododecanoyl-CoA), EC 1.1.1.35
   3-Oxododecanoyl-CoA + H+ + NADH <-> (S)-3-Hydroxydodecanoyl-CoA + NAD+  (cytosol)
   Genes: WP_090972702.1 or WP_090973556.1

44. 3-hydroxyacyl-CoA dehydrogenase (3-oxooctadecanoyl-CoA), peroxisomal, EC 1.1.1.35
   3-Oxooctadecanoyl-CoA + H+ + NADH <-> (S)-3-Hydroxyoctadecanoyl-CoA + NAD+  (cytosol)
   Genes: WP_090972702.1

Genes: WP_090973555.1, WP_090974292.1, WP_090971563.1, WP_090971565.1, WP_090973375.1, WP_090973994.1, WP_090970038.1, WP_090971561.1, WP_090973575.1, WP_090973790.1, WP_090974908.1, WP_079717265.1, WP_090973829.1, WP_090973822.1, WP_090972702.1, WP_090973556.1, WP_090974806.1, WP_066209166.1, WP_090973990.1, WP_090974331.1

Subsystem: Membrane Lipid Metabolism